Regulon: Bostr.12302s0013 targets
Species: Boechera stricta
Database: PlantRegMap
Method: promoter scan with the factor's binding motif, no further support

Genes with the motif in their promoter (145):
Bostr.0556s0147, Bostr.0556s0300, Bostr.0556s0607, Bostr.0556s0725, Bostr.0568s0152, Bostr.0568s0279, Bostr.0568s0314, Bostr.0568s0343, Bostr.0568s0429, Bostr.0568s0431, Bostr.0597s0132, Bostr.0697s0059, Bostr.0697s0080, Bostr.10199s0015, Bostr.10199s0018, Bostr.10199s0155, Bostr.10273s0129, Bostr.11793s0041, Bostr.12659s0078, Bostr.12659s0079, Bostr.12659s0194, Bostr.12659s0212, Bostr.12659s0418, Bostr.12659s0419, Bostr.13129s0089,
Bostr.13129s0175, Bostr.13129s0236, Bostr.13129s0474, Bostr.13158s0279, Bostr.13671s0137, Bostr.13671s0455, Bostr.1460s0103, Bostr.15697s0032, Bostr.15697s0188, Bostr.15697s0291, Bostr.15697s0339, Bostr.15774s0161, Bostr.15774s0203, Bostr.18351s0091, Bostr.18351s0244, Bostr.18351s0261, Bostr.18473s0100, Bostr.18473s0121, Bostr.18473s0331, Bostr.19046s0104, Bostr.19424s0016, Bostr.19424s0109, Bostr.19424s0539, Bostr.19424s0552, Bostr.19424s0933,
Bostr.19424s0957, Bostr.19424s0968, Bostr.19424s0969, Bostr.19424s1150, Bostr.20055s0036, Bostr.20129s0276, Bostr.20129s0286, Bostr.20129s0411, Bostr.20129s0452, Bostr.20505s0099, Bostr.20524s0001, Bostr.20903s0181, Bostr.2128s0073, Bostr.22252s0231, Bostr.22252s0281, Bostr.22252s0323, Bostr.22252s0324, Bostr.2265s0001, Bostr.23794s0238, Bostr.23794s0503, Bostr.23794s0653, Bostr.24513s0038, Bostr.25219s0157, Bostr.25219s0350, Bostr.25219s0473,
Bostr.25219s0483, Bostr.25463s0243, Bostr.25463s0244, Bostr.25463s0270, Bostr.25542s0143, Bostr.2570s0167, Bostr.2570s0216, Bostr.2570s0217, Bostr.2570s0220, Bostr.25993s0370, Bostr.25993s0441, Bostr.25993s0502, Bostr.2618s0039, Bostr.26527s0241, Bostr.26613s0009, Bostr.26675s0002, Bostr.26675s0084, Bostr.26675s0211, Bostr.26675s0388, Bostr.26833s0368, Bostr.26833s0461, Bostr.26833s0818, Bostr.26959s0081, Bostr.27895s0171, Bostr.27895s0172,
Bostr.27991s0058, Bostr.27991s0202, Bostr.27991s0209, Bostr.27991s0222, Bostr.28625s0018, Bostr.28625s0019, Bostr.28625s0242, Bostr.29246s0020, Bostr.29514s0013, Bostr.29827s0025, Bostr.2983s0173, Bostr.30057s0044, Bostr.3148s0260, Bostr.3148s0264, Bostr.3288s0062, Bostr.3359s0135, Bostr.3751s0027, Bostr.4824s0017, Bostr.5022s0011, Bostr.5022s0065, Bostr.5022s0081, Bostr.5325s0113, Bostr.5325s0114, Bostr.6128s0005, Bostr.6773s0006,
Bostr.6864s0008, Bostr.6864s0026, Bostr.6864s0044, Bostr.6864s0264, Bostr.7128s0124, Bostr.7128s0313, Bostr.7128s0365, Bostr.7128s0632, Bostr.7305s0023, Bostr.7305s0050, Bostr.7867s0148, Bostr.7867s0216, Bostr.7867s0917, Bostr.7867s0944, Bostr.7867s1066, Bostr.7867s1146, Bostr.7903s0040, Bostr.8705s0009, Bostr.8819s0187, Bostr.9345s0060
